PpGpp biosynthesis in Nocardioides jishulii

Class: Purine metabolism. Proteins placed by automatic annotation (unreviewed entries).

Sub-pathway: ppGpp from GTP
Step 1 of 2: GTP diphosphokinase (EC 2.7.6.5). Genes: FC770_07455 (A0A4V5TK97)
  GTP + ATP = guanosine 3'-diphosphate 5'-triphosphate + AMP [RHEA:22088]
